Pathway: Pancreatic cancer - Pan troglodytes (chimpanzee)
KEGG pathway ptr05212
Organism: Pan troglodytes (chimpanzee) (Eukaryotes > Animals > Mammals > Primates)
Genes are placed on KEGG's reference pathway by orthology. The organism may not use every step.
Class: Human Diseases > Cancer: specific types

Infiltrating ductal adenocarcinoma is the most common malignancy of the pancreas. When most investigators use the term 'pancreatic cancer' they are referring to pancreatic ductal adenocarcinoma (PDA). Normal duct epithelium progresses to infiltrating cancer through a series of histologically defined precursors (PanINs). The overexpression of HER-2/neu and activating point mutations in the K-ras gene occur early, inactivation of the p16 gene at an intermediate stage, and the inactivation of p53, SMAD4, and BRCA2 occur relatively late. Activated K-ras engages multiple effector pathways. Although EGF receptors are conventionally regarded as upstream activators of RAS proteins, they can also act as RAS signal transducers via RAS-induced autocrine activation of the EGFR family ligands. Moreover, PDA shows extensive genomic instability and aneuploidy. Telomere attrition and mutations in p53 and BRCA2 are likely to contribute to these phenotypes. Inactivation of the SMAD4 tumour suppressor gene leads to loss of the inhibitory influence of the transforming growth factor-beta signalling pathway.

## Interactions and regulation (reference wiring, genes placed by orthology)
  KRAS activates PIK3CD group (PIK3CD, PIK3CA, PIK3CB, PIK3R2, PIK3R3, PIK3R1), BRAF/RAF1/ARAF and RGL4/RALGDS.
  BRAF/RAF1/ARAF activates MAP2K1 by phosphorylation.
  MAP2K1 activates MAPK3/MAPK1 and MAPK8/MAPK10/MAPK9 by phosphorylation.
  RGL4/RALGDS activates RALA/RALB.
  RALA/RALB activates RALBP1 and PLD2/PLD1.
  PLD2/PLD1 activates Phosphatidate.
  RALBP1 inhibits RAC1 group (RAC1, CDC42, RAC2, RAC3, 465884 [RAC1], 745248 [CDC42]).
  Phosphatidylinositol-3,4,5-trisphosphate activates PIK3CD group, ARHGEF6 and AKT3/AKT2/AKT1.
  ARHGEF6 activates RAC2 group (RAC1, RAC2, RAC3, 465884 [RAC1]).
  RAC2 group activates NFKB1/RELA.
  AKT3/AKT2/AKT1 activates CHUK group (CHUK, IKBKB, IKBKG, 100610002 [IKBKG]) by phosphorylation.
  AKT3/AKT2/AKT1 inhibits BAD and CASP9 by phosphorylation.
  BAD inhibits BCL2L1.
  CHUK group activates NFKB1/RELA.
  TGFA activates EGFR.
  EGFR binds ERBB2.
  EGF activates EGFR.
  The complex of ERBB2 + EGFR activates JAK1.
  The complex of ERBB2 + EGFR acts indirectly on PIK3CD group.
  PIK3CD group activates Phosphatidylinositol-3,4,5-trisphosphate.
  AKT3/AKT2/AKT1 activates BCL2L1.
  AKT3/AKT2/AKT1 acts indirectly on NFKB1/RELA.
  AKT3/AKT2/AKT1 activates MTOR by phosphorylation.
  MTOR activates RPS6KB1/RPS6KB2.
  NFKB1/RELA induces expression of VEGFA.
  JAK1 activates STAT3 and STAT1 by phosphorylation.
  STAT1 induces expression of VEGFA.
  STAT3 induces expression of VEGFA.
  CDKN2A dissociates from CDK4/CDK6 (missing interaction).
  CDK4/CDK6 binds CCND1.
  TP53 has lost its interaction with CDKN1A, GADD45A/GADD45G/GADD45B, BAX, BAK1, DDB2 and POLK.
  The complex of CDK4/CDK6 + CCND1 phosphorylates RB1.
  RB1 dissociates from E2F1/E2F2/E2F3.
  TGFB1/TGFB2/TGFB3 activates the complex of TGFBR1 + TGFBR2.
  The complex of TGFBR1 + TGFBR2 activates SMAD2/SMAD3 by phosphorylation.
  SMAD2/SMAD3 binds SMAD4.
  TGFBR1 binds TGFBR2.
  BRCA2 binds RAD51.

## Genes
  PIK3CD (457922): phosphatidylinositol 4,5-bisphosphate 3-kinase catalytic subunit delta isoform isoform X1 [K00922; EC 2.7.1.153]
  PIK3CA (460858): phosphatidylinositol 4,5-bisphosphate 3-kinase catalytic subunit alpha isoform [K00922; EC 2.7.1.153]
  PIK3CB (471079): phosphatidylinositol 4,5-bisphosphate 3-kinase catalytic subunit beta isoform isoform X1 [K00922; EC 2.7.1.153]
  PLD2 (454454): phospholipase D2 isoform X1 [K01115; EC 3.1.4.4]
  PLD1 (470996): phospholipase D1 isoform X1 [K01115; EC 3.1.4.4]
  CDK4 (452025): cyclin-dependent kinase 4 [K02089; EC 2.7.11.22]
  CDK6 (746968): cyclin-dependent kinase 6 isoform X1 [K02091; EC 2.7.11.22]
  BAD (100615623): bcl2-associated agonist of cell death [K02158]
  BAX (747093): apoptosis regulator BAX isoform X1 [K02159]
  NFKB1 (461406): nuclear factor NF-kappa-B p105 subunit isoform X3 [K02580]
  PIK3R2 (455855): phosphatidylinositol 3-kinase regulatory subunit beta [K02649]
  PIK3R3 (456565): phosphatidylinositol 3-kinase regulatory subunit gamma isoform X2 [K02649]
  PIK3R1 (461836): phosphatidylinositol 3-kinase regulatory subunit alpha isoform X2 [K02649]
  POLK (461803): DNA polymerase kappa isoform X3 [K03511; EC 2.7.7.7]
  EGF (461435): pro-epidermal growth factor isoform X3 [K04357]
  EGFR (463415): epidermal growth factor receptor isoform X2 [K04361; EC 2.7.10.1]
  BRAF (463781): serine/threonine-protein kinase B-raf isoform X2 [K04365; EC 2.7.11.1]
  RAF1 (460182): RAF proto-oncogene serine/threonine-protein kinase isoform X2 [K04366; EC 2.7.11.1]
  MAP2K1 (450188): dual specificity mitogen-activated protein kinase kinase 1 [K04368; EC 2.7.12.2]
  MAPK3 (454037): mitogen-activated protein kinase 3 isoform X1 [K04371; EC 2.7.11.24]
  MAPK1 (458680): mitogen-activated protein kinase 1 [K04371; EC 2.7.11.24]
  TGFBR2 (460243): TGF-beta receptor type-2 isoform X2 [K04388; EC 2.7.11.30]
  465884: ras-related C3 botulinum toxin substrate 1-like [K04392]
  RAC1 (741907): ras-related C3 botulinum toxin substrate 1 [K04392]
  CDC42 (456609): cell division control protein 42 homolog [K04393]
  745248: cell division control protein 42 homolog; K04393 cell division control protein 42 [K04393]
  CASP9 (456457): caspase-9 isoform X2 [K04399; EC 3.4.22.62]
  GADD45A (456929): growth arrest and DNA damage-inducible protein GADD45 alpha isoform X2 [K04402]
  GADD45G (464585): growth arrest and DNA damage-inducible protein GADD45 gamma [K04402]
  GADD45B (744311): growth arrest and DNA damage-inducible protein GADD45 beta [K04402]
  MAPK8 (450445): mitogen-activated protein kinase 8 isoform X1 [K04440; EC 2.7.11.24]
  MAPK10 (461358): mitogen-activated protein kinase 10 isoform X3 [K04440; EC 2.7.11.24]
  MAPK9 (462336): mitogen-activated protein kinase 9 isoform X1 [K04440; EC 2.7.11.24]
  TP53 (455214): cellular tumor antigen p53 isoform X2 [K04451]
  AKT3 (100609583): RAC-gamma serine/threonine-protein kinase [K04456; EC 2.7.11.1]
  AKT2 (456035): RAC-beta serine/threonine-protein kinase isoform X4 [K04456; EC 2.7.11.1]
  AKT1 (740898): RAC-alpha serine/threonine-protein kinase isoform X1 [K04456; EC 2.7.11.1]
  CHUK (450673): inhibitor of nuclear factor kappa-B kinase subunit alpha [K04467; EC 2.7.11.10]
  RAD51 (453339): DNA repair protein RAD51 homolog 1 isoform X1 [K04482]
  SMAD2 (455407): mothers against decapentaplegic homolog 2 isoform X1 [K04500]
  SMAD4 (468537): mothers against decapentaplegic homolog 4 isoform X1 [K04501]
  CCND1 (747442): G1/S-specific cyclin-D1 [K04503]
  BCL2L1 (458156): bcl-2-like protein 1 isoform X1 [K04570]
  TGFBR1 (472992): TGF-beta receptor type-1 isoform X2 [K04674; EC 2.7.11.30]
  RPS6KB1 (468426): ribosomal protein S6 kinase beta-1 isoform X1 [K04688; EC 2.7.11.1]
  RPS6KB2 (746903): ribosomal protein S6 kinase beta-2 [K04688; EC 2.7.11.1]
  STAT3 (454682): signal transducer and activator of transcription 3 isoform X8 [K04692]
  RELA (466665): transcription factor p65 [K04735]
  ERBB2 (454636): receptor tyrosine-protein kinase erbB-2 isoform X1 [K05083; EC 2.7.10.1]
  VEGFA (736875): vascular endothelial growth factor A isoform X1 [K05448]
  ARHGEF6 (473803): rho guanine nucleotide exchange factor 6 isoform X1 [K05729]
  RB1 (452715): retinoblastoma-associated protein isoform X2 [K06618]
  E2F3 (471865): transcription factor E2F3 isoform X1 [K06620]
  CDKN2A (465021): cyclin-dependent kinase inhibitor 2A [K06621]
  CDKN1A (104001067): cyclin-dependent kinase inhibitor 1 isoform X2 [K06625]
  MTOR (457945): serine/threonine-protein kinase mTOR isoform X1 [K07203; EC 2.7.11.1]
  IKBKB (472749): inhibitor of nuclear factor kappa-B kinase subunit beta isoform X1 [K07209; EC 2.7.11.10]
  IKBKG (100609537): LOW QUALITY PROTEIN: NF-kappa-B essential modulator [K07210]
  100610002: NF-kappa-B essential modulator [K07210]
  KRAS (473387): GTPase KRas isoform X1 [K07827]
  RALA (737424): ras-related protein Ral-A [K07834]
  RALB (750044): ras-related protein Ral-B isoform X1 [K07835]
  RAC2 (742575): ras-related C3 botulinum toxin substrate 2 [K07860]
  RAC3 (747131): ras-related C3 botulinum toxin substrate 3 isoform X1 [K07861]
  RGL4 (458697): ral-GDS-related protein [K08732]
  RALGDS (464824): ral guanine nucleotide dissociation stimulator isoform X7 [K08732]
  RALBP1 (455292): ralA-binding protein 1 [K08773]
  TGFA (737080): transforming growth factor, alpha [K08774]
  BRCA2 (452526): breast cancer type 2 susceptibility protein isoform X1 [K08775]
  ARAF (100614256): serine/threonine-protein kinase A-Raf isoform X1 [K08845; EC 2.7.11.1]
  E2F2 (469153): transcription factor E2F2 isoform X2 [K09389]
  DDB2 (451165): DNA damage-binding protein 2 isoform X2 [K10140]
  JAK1 (743373): tyrosine-protein kinase JAK1 isoform X1 [K11217; EC 2.7.10.2]
  STAT1 (459834): signal transducer and activator of transcription 1-alpha/beta [K11220]
  TGFB1 (456060): transforming growth factor beta-1 isoform X2 [K13375]
  TGFB2 (457742): transforming growth factor beta-2 isoform X1 [K13376]
  TGFB3 (453054): transforming growth factor beta-3 isoform X1 [K13377]
  BAK1 (462616): bcl-2 homologous antagonist/killer [K14021]
  E2F1 (107969994): transcription factor E2F1 [K17454]
  SMAD3 (748161): mothers against decapentaplegic homolog 3 isoform X1 [K23605]
